superpathay of heme b biosynthesis from glutamate

Organism: Mimulus guttatus
Source: MguttatusCyc enzyme list, placed on PMN pathways by enzyme name (computationally predicted pathway/genome database)

Reaction steps:
[tetrapyrrole biosynthesis I (from glutamate)]
1. a tRNAglu + L-glutamate + ATP => an L-glutamyl-[tRNAGlu] + diphosphate + AMP (EC 6.1.1.17; GLURS-RXN)
   no enzyme is linked to this step in the database
2. an L-glutamyl-[tRNAGlu] + NADPH + H+ => (S)-4-amino-5-oxopentanoate + NADP+ + a tRNAglu (EC 1.2.1.70; GLUTRNAREDUCT-RXN)
   enzyme: glutamyl-tRNA reductase, encoded by Migut.B00512, Migut.O00439, Migut.N02831
3. (S)-4-amino-5-oxopentanoate => 5-aminolevulinate (EC 5.4.3.8; GSAAMINOTRANS-RXN)
   enzyme: glutamate-1-semialdehyde aminotransferase, encoded by Migut.E00706, Migut.E00611
4. 2 5-aminolevulinate => H+ + 2 H2O + porphobilinogen (EC 4.2.1.24; PORPHOBILSYNTH-RXN)
   enzyme: porphobilinogen synthase, encoded by Migut.C01121
5. 4 porphobilinogen + H2O => preuroporphyrinogen + 4 ammonium (EC 2.5.1.61; OHMETHYLBILANESYN-RXN)
   enzyme: hydroxymethylbilane synthase, encoded by Migut.M01552, Migut.H01689
6. preuroporphyrinogen => uroporphyrinogen-III + H2O (EC 4.2.1.75; UROGENIIISYN-RXN)
   enzyme: uroporphyrinogen-III synthase, encoded by Migut.O00512, Migut.N02692, Migut.C00604
[heme b biosynthesis I (aerobic)]
7. uroporphyrinogen-III + 4 H+ => coproporphyrinogen III + 4 CO2 (EC 4.1.1.37; UROGENDECARBOX-RXN)
   enzyme: uroporphyrinogen decarboxylase, encoded by Migut.H01995, Migut.F01259
8. coproporphyrinogen III + dioxygen + 2 H+ => protoporphyrinogen IX + 2 CO2 + 2 H2O (EC 1.3.3.3; RXN0-1461)
   enzyme: coproporphyrinogen III oxidase, encoded by Migut.M02037
9. protoporphyrinogen IX + 3 dioxygen => protoporphyrin IX + 3 hydrogen peroxide (EC 1.3.3.4; PROTOPORGENOXI-RXN)
   enzyme: protoporphyrinogen oxidase, encoded by Migut.H00010, Migut.D00009
10. protoporphyrin IX + Fe2+ => protoheme + 2 H+ (EC 4.98.1.1; PROTOHEMEFERROCHELAT-RXN; location: periplasm (sensu Gram-negative Bacteria), cytosol)
   enzyme: ferrochelatase, encoded by Migut.E01557, Migut.H00791

Genes (18): Migut.B00512, Migut.O00439, Migut.N02831, Migut.E00706, Migut.E00611, Migut.C01121, Migut.M01552, Migut.H01689, Migut.O00512, Migut.N02692, Migut.C00604, Migut.H01995, Migut.F01259, Migut.M02037, Migut.H00010, Migut.D00009, Migut.E01557, Migut.H00791

Identifier: PWY-5918
Pathway class: Heme b Biosynthesis
Sub-pathways: heme b biosynthesis I (aerobic); tetrapyrrole biosynthesis I (from glutamate)
Linked pathways: L-glutamate -> L-glutamate Biosynthesis
Evidence in the reference record: computational

Summary (from the reference record of this pathway):
Heme (protoheme, heme b) is an iron-containing prosthetic group found in many essential proteins including cytochromes and heme-containing globins. In addition to its role in oxidative metabolism, heme also functions as a regulatory molecule in transcription, translation, protein targeting, protein stability, and cellular differentiation. Heme is a porphyrin member of the cyclic tetrapyrroles. Even though it is biosynthesized as protoheme, different derivatives of protoheme can be formed that differ in modifications to the porphyrin ring, including how it is bound to the protein, such as heme o, heme a, heme c, and heme d. The protoheme biosynthetic pathway shown here is found in some bacteria (including Escherichia coli), archaea, and plants. In these organisms the tetrapyrrole biosynthesis pathway starts with glutamate (see above and tetrapyrrole biosynthesis I (from glutamate)). In many other organisms, including animals, fungi, apicomplexan protozoa (such as the malaria parasite Plasmodium falciparum [PMID 15144063]), and members of the α-proteobacteria, the tetrapyrrole biosynthesis pathway starts with glycine and succinyl-CoA. Both the glycine and glutamate pathways are present in the chloroplast-containing Euglena gracilis (reviewed in [PMID 13680202, 15576047, 12051904, 16093570]).
